Glycerol degradation via glycerol kinase pathway in Oxalicibacterium flavum

Class: Polyol metabolism. Proteins placed by automatic annotation (unreviewed entries).

Sub-pathway: sn-glycerol 3-phosphate from glycerol
Step 1 of 1: glycerol kinase (EC 2.7.1.30). Genes: glpK (GCM10007205_24610, A0A8J2XYL0)
  glycerol + ATP = sn-glycerol 3-phosphate + ADP + H(+) [RHEA:21644]
